EMBL GEMs Streptomyces griseoruber NRRL B 1818: genome-scale metabolic model of Streptomyces griseoruber NRRL B 1818
Built automatically with CarveMe from the RefSeq genome (Machado et al. 2018, PMID 30192979).

The model has 1949 reactions, 1319 metabolites and 1204 genes. Metabolites by compartment: cytosol 879, periplasm 222, extracellular space 218.
The model file names no subsystems; reactions are grouped by the subsystem or pathway that their identifiers have in BiGG, VMH, KEGG or MetaCyc, so a group may be only a fragment of its pathway.

Subsystems (reactions, genes):
- Exchange and demand reactions: 219, 0
- Transport, Inner Membrane: 153, 92
- Cofactor and Prosthetic Group Biosynthesis: 127, 127
- Alternate Carbon Metabolism: 118, 148
- Cell Envelope Biosynthesis: 116, 65
- Nucleotide Salvage Pathway: 112, 72
- Transport: 104, 114
- Transport, Outer Membrane Porin: 99, 3
- Glycerophospholipid metabolism: 97, 21
- Membrane Lipid Metabolism: 51, 38
- Transport, extracellular: 43, 27
- Arginine and proline metabolism: 41, 52
- Inorganic Ion Transport and Metabolism: 32, 26
- Murein Recycling: 28, 19
- Reactions with no subsystem: 25, 18
- Glycolysis / Gluconeogenesis: 23, 39
- Purine and Pyrimidine Biosynthesis: 22, 29
- Valine, leucine, and isoleucine metabolism: 20, 22
- Methionine Metabolism: 20, 20
- Tyrosine, Tryptophan, and Phenylalanine Metabolism: 20, 25
- Oxidative Phosphorylation: 20, 33
- Transport, Outer Membrane: 17, 3
- Histidine metabolism: 16, 21
- Pyruvate metabolism: 15, 22
- Carbohydrates and related molecules: 13, 8
- Threonine and Lysine Metabolism: 13, 23
- Folate Metabolism: 13, 16
- Citric Acid Cycle: 12, 20
- Membrane Metabolism: 12, 3
- Pentose phosphate pathway: 12, 17
- Aromatic Compounds Degradation, B Ketoadipate pathway: 11, 14
- Amino acids and related molecules: 11, 8
- Murein Biosynthesis: 11, 6
- Cysteine Metabolism: 10, 17
- Glycine and Serine Metabolism: 10, 18
- Vitamins and Cofactor Biosynthesis: 9, 8
- Aromatic Compound degradation: 8, 10
- Nitrogen metabolism: 8, 10
- Fatty Acid Metabolism: 8, 5
- Tyrosine metabolism: 7, 9
- Redox Metabolism: 7, 8
- Valine, leucine and isoleucine degradation: 7, 7
- Phosphate and sulfur: 7, 1
- Central Metabolism: 7, 16
- 4 hydroxyphenylacetate catabolism: 6, 8
- Lipids: 6, 7
- Alanine and Aspartate Metabolism: 6, 11
- Lysine metabolism: 6, 6
- Fatty acid activation: 6, 7
- Xylan Metabolism: 6, 4
- Glutamate metabolism: 6, 13
- Anaplerotic Reactions: 6, 6
- Methylglyoxal Metabolism: 5, 9
- Starch and sucrose metabolism: 5, 5
- Pyrimidine metabolism: 5, 4
- Glucan Metabolism: 5, 4
- Nucleotides and nucleic acids: 4, 1
- Butanoate metabolism: 4, 6
- Nucleotide Metabolism: 4, 5
- TCA cycle: 4, 4
- Sulfur metabolism: 4, 4
- Membrane bioenergetics: 4, 7
- Polyprenyl Metabolism: 4, 2
- Fructose and mannose metabolism: 4, 8
- Galactose metabolism: 4, 3
- Glycine, serine, alanine, and threonine metabolism: 4, 5
- Glyoxylate Metabolism: 4, 4
- Glycolysis: 3, 2
- Aromatic Acid Breakdown: 3, 3
- Fatty Acid Degradation: 3, 9
- Riboflavin metabolism: 3, 5
- Propanoate metabolism: 3, 9
- Glycerolipid metabolism: 3, 7
- Other Amino Acid Metabolism: 3, 6
- Glycine, serine and threonine metabolism: 3, 8
- Glyoxylate and dicarboxylate metabolism: 3, 5
- Fatty acid synthesis: 3, 2
- Energy Metabolism: 3, 3
- Nucleotides: 2, 3
- Purine synthesis: 2, 1
- Coenzymes and prosthetic groups: 2, 2
- Amino Acid Metabolism: 2, 3
- Purine metabolism: 2, 3
- Aromatic Compounds Degradation, Toluene Pathway: 2, 2
- Secondary transporters: 2, 0
- Respiratory chain: 2, 2
- Putative Transporters: 2, 1
- Channel-type facilitator: 2, 2
- Laminarine Metabolism: 2, 3
- Sugar Metabolism: 2, 2
- NAD Metabolism: 2, 1
- Biomass and maintenance functions: 2, 5
- Gluconeogenesis: 2, 4
- Respiration: 2, 2
- Ubiquinone and other terpenoid-quinone biosynthesis: 1, 0
- Benzoate degradation: 1, 3
- Urea cycle and metabolism of amino groups: 1, 1
- Pentose and glucuronate interconversions: 1, 1
- Aminosugars metabolism: 1, 1
- Alternate Carbon, Butanediol Metabolism: 1, 4
- Transport of unknown mechanism: 1, 0
- IMP Biosynthesis: 1, 3
- Ubiquinone Biosynthesis: 1, 1
- ATP-driven transport: 1, 3
- Alternate Carbon and Nitrogen source, Amines and Polyamines Metabolism: 1, 2
- Folate biosynthesis: 1, 1
- UTP/CTP de novo Synthesis: 1, 1
- Phenylacetyl-CoA pathway: 1, 4
- Cellulose Metabolism: 1, 1
- Methane metabolism: 1, 2
- Wood Ljungadhl Pathway: 1, 1
- One carbon pool by folate: 1, 1
- Glutathione metabolism: 1, 1
- Terpenoid backbone biosynthesis: 1, 1
- Fatty acid elongation: 1, 2
- Photosynthesis: 1, 2
- Inositol phosphate metabolism: 1, 3
- 1 2 Propanediol Catabolism: 1, 0
- Inositol Metabolism: 1, 1
- Nicotinate and nicotinamide metabolism: 1, 0
- Other: 1, 0
- Phenylalanine metabolism: 1, 5
- CoA Biosynthesis: 1, 1
- Vitamin B6 metabolism: 1, 1
- Pyridoxine Metabolism: 1, 1
- Alternate Carbon source: 1, 0
- Cofactor Metabolism: 1, 1
- Oxidoreduction of electron transfer metabolites: 1, 1
- Cofactor and Prosthetic Group Metabolism: 1, 5
- Tryptophan metabolism: 1, 4
- UREA CYCLE: 1, 3
- Transport, ABC system: 1, 5

Biomass reaction Biomass reaction: 0.000215957 10-Formyltetrahydrofolate + 0.497466 L-Alanine + 0.000215957 S-Adenosyl-L-methionine + 0.286451 L-Arginine + 0.233442 L-Asparagine + 0.233442 L-Aspartate + 52.4155 ATP + 0.00504062 Calcium + 0.00504062 Chloride + 0.000557809 Coenzyme A + 9.68419e-05 Co2+ + 0.129292 CTP + 0.000686609 Cu2+ + 0.0886878 L-Cysteine + 0.0253397 DATP + 0.0261638 DCTP + 0.0261638 DGTP + 0.0253397 DTTP + 0.000215957 Flavin adenine dinucleotide oxidized + 0.00650293 Fe2+ + 0.00756142 Fe3+ + 0.254849 L-Glutamine + 0.254849 L-Glutamate + 0.59329 Glycine + 0.208303 GTP + 47.0666 H2O + 0.0917461 L-Histidine + 0.281354 L-Isoleucine + 0.189029 Potassium + 0.436303 L-Leucine + 0.332324 L-Lysine + 0.148832 L-Methionine + 0.00840103 Magnesium + 0.000215957 5,10-Methylenetetrahydrofolate + 0.000669178 Mn2+ + 9.68419e-05 Menaquinol 8 + 0.00177318 Nicotinamide adenine dinucleotide + 0.000432883 Nicotinamide adenine dinucleotide phosphate + 0.179414 L-Phenylalanine + 0.214074 L-Proline + 0.000215957 Pyridoxal 5'-phosphate + 0.000215957 Riboflavin + 0.208977 L-Serine + 0.004201 Sulfate + 0.000215957 5,6,7,8-Tetrahydrofolate + 0.000215957 Thiamine diphosphate + 0.245675 L-Threonine + 0.0550478 L-Tryptophan + 0.133541 L-Tyrosine + 0.0968419 Undecaprenyl-diphospho-N-acetylmuramoyl-(N-acetylglucosamine)-L-ala-D-glu-meso-2,6-diaminopimeloyl-D-ala-D-ala + 0.139553 UTP + 0.409798 L-Valine + 0.000330231 Zinc => 52.2462 ADP + 52.2462 H+ + 52.242 Phosphate + 0.749462 Diphosphate